Organism: Beta vulgaris subsp. vulgaris
Source: MapMan bin assignment (MapMan store resource 534)

Biosynthesis (11):
bv1_010440_wmet bv1_016980_xhgj bv1_016990_ephs bv2_043500_ycin bv4_079020_wwzc bv7_161040_xfkw bv9_216050_kyeq bv9_220330_apay bv_002370_fsze bv_011460_ojrs bv_011570_zmmm

Perception and signal transduction (7):
bv8_195410_iqhg bv3_070610_qzcj bv6_144010_ryau bv4_083210_ngft bv7_165780_dcxg bv9_206250_aktg bv_015500_ithe

Modification and degradation (5):
bv1_017440_rzyz, bv2_038510_ariz, bv5_122520_ndnw, bv7_161250_feki, bv_003650_hdmc

Transport (1):
bv6_142080_zhow

MapMan bin: Phytohormone action > gibberellin
Identifier: 11.6
Parent bin: Phytohormone action
Child terms with annotated genes: Phytohormone action > gibberellin > biosynthesis (11); Phytohormone action > gibberellin > perception and signal transduction (7); Phytohormone action > gibberellin > modification and degradation (5); Phytohormone action > gibberellin > transport (1)
